A KEGG organism pathway
Organism: Aspergillus niger (black aspergilli) (Eukaryotes > Fungi > Ascomycetes > Eurotiomycetes)
Genes are placed on KEGG's reference pathway by orthology. The organism may not use every step.

## Reactions
- 5-Oxopentanoate <=> Glutarate. 5-Oxopentanoate + NAD+ + H2O <=> Glutarate + NADH + H+ (R02401, EC 1.2.1.20). Catalysed by succinate-semialdehyde dehydrogenase / glutarate-semialdehyde dehydrogenase: An04g02610.
- Glutaryl-CoA => Crotonoyl-CoA. Glutaryl-CoA + Electron-transferring flavoprotein <=> Crotonoyl-CoA + Reduced electron-transferring flavoprotein + CO2 (R02488, EC 1.3.8.6). Catalysed by glutaryl-CoA dehydrogenase: An11g10470.
- Crotonoyl-CoA => (S)-3-Hydroxybutanoyl-CoA. (S)-3-Hydroxybutanoyl-CoA <=> Crotonoyl-CoA + H2O (R03026, EC 4.2.1.17). Catalysed by enoyl-CoA hydratase: An02g02820.
- (S)-3-Hydroxybutanoyl-CoA <=> Acetoacetyl-CoA. (S)-3-Hydroxybutanoyl-CoA + NAD+ <=> Acetoacetyl-CoA + NADH + H+ (R01975, EC 1.1.1.35). Catalysed by 3-hydroxyacyl-CoA dehydrogenase: An12g03260, An19g00140.
- Acetoacetyl-CoA => Acetyl-CoA. 2 Acetyl-CoA <=> CoA + Acetoacetyl-CoA (R00238, EC 2.3.1.9). Catalysed by acetyl-CoA C-acetyltransferase: An13g01920, An16g09190.
- [Dihydrolipoyllysine-residue succinyltransferase] S-glutaryldihydrolipoyllysine => Glutaryl-CoA. Glutaryl-CoA + Enzyme N6-(dihydrolipoyl)lysine <=> CoA + [Dihydrolipoyllysine-residue succinyltransferase] S-glutaryldihydrolipoyllysine (R02571, EC 2.3.1.61). Catalysed by 2-oxoglutarate dehydrogenase E2 component (dihydrolipoamide succinyltransferase): An11g11280.
- Enzyme N6-(dihydrolipoyl)lysine => Enzyme N6-(lipoyl)lysine. Enzyme N6-(dihydrolipoyl)lysine + NAD+ <=> Enzyme N6-(lipoyl)lysine + NADH + H+ (R07618, EC 1.8.1.4). Catalysed by dihydrolipoyl dehydrogenase: An07g06840.
- L-Lysine => N6-(L-1,3-Dicarboxypropyl)-L-lysine. N6-(L-1,3-Dicarboxypropyl)-L-lysine + NAD+ + H2O <=> L-Lysine + 2-Oxoglutarate + NADH + H+ (R00715, EC 1.5.1.7). Catalysed by saccharopine dehydrogenase (NAD+, L-lysine forming): An02g07500.
- N6-(L-1,3-Dicarboxypropyl)-L-lysine <=> L-2-Aminoadipate 6-semialdehyde. N6-(L-1,3-Dicarboxypropyl)-L-lysine + NADP+ + H2O <=> L-Glutamate + L-2-Aminoadipate 6-semialdehyde + NADPH + H+ (R02315, EC 1.5.1.10). Catalysed by saccharopine dehydrogenase (NADP+, L-glutamate forming): An01g13590, An04g05260.
- L-Pipecolate => (S)-2,3,4,5-Tetrahydropyridine-2-carboxylate. L-Pipecolate + Oxygen <=> (S)-2,3,4,5-Tetrahydropyridine-2-carboxylate + Hydrogen peroxide (R02204, EC 1.5.3.7). Catalysed by sarcosine oxidase / L-pipecolate oxidase: An07g05010, An07g05900, An08g01300, An12g05570, An16g03950, An04g09820, An02g08980.
- Protein lysine => Protein N6-methyl-L-lysine. Protein lysine + S-Adenosyl-L-methionine <=> Protein N6-methyl-L-lysine + S-Adenosyl-L-homocysteine (R03875, EC 2.1.1.354, 2.1.1.355, 2.1.1.360). Catalysed by [histone H3]-lysine4 N-trimethyltransferase ASH1L: An11g09860; [histone H3]-lysine9 N-trimethyltransferase SUV39H: An08g03380; [histone H3]-lysine4 N-trimethyltransferase SETD1: An18g06840; [histone H3]-lysine79 N-trimethyltransferase: An09g02720.
- Protein N6-methyl-L-lysine => Protein N6,N6-dimethyl-L-lysine. S-Adenosyl-L-methionine + Protein N6-methyl-L-lysine <=> S-Adenosyl-L-homocysteine + Protein N6,N6-dimethyl-L-lysine (R04866, EC 2.1.1.354, 2.1.1.355, 2.1.1.360, 2.1.1.362). Catalysed by [histone H3]-lysine4 N-trimethyltransferase ASH1L: An11g09860; [histone H3]-lysine9 N-trimethyltransferase SUV39H: An08g03380; [histone H3]-lysine4 N-trimethyltransferase SETD1: An18g06840; [histone H3]-lysine79 N-trimethyltransferase: An09g02720; [histone H4]-N-methyl-L-lysine20 N-methyltransferase: An12g03880.
- Protein N6,N6-dimethyl-L-lysine => Protein N6,N6,N6-trimethyl-L-lysine. S-Adenosyl-L-methionine + Protein N6,N6-dimethyl-L-lysine <=> S-Adenosyl-L-homocysteine + Protein N6,N6,N6-trimethyl-L-lysine (R04867, EC 2.1.1.354, 2.1.1.355, 2.1.1.360). Catalysed by [histone H3]-lysine4 N-trimethyltransferase ASH1L: An11g09860; [histone H3]-lysine9 N-trimethyltransferase SUV39H: An08g03380; [histone H3]-lysine4 N-trimethyltransferase SETD1: An18g06840; [histone H3]-lysine79 N-trimethyltransferase: An09g02720.
- N6,N6,N6-Trimethyl-L-lysine => (3S)-3-Hydroxy-N6,N6,N6-trimethyl-L-lysine. N6,N6,N6-Trimethyl-L-lysine + 2-Oxoglutarate + Oxygen <=> (3S)-3-Hydroxy-N6,N6,N6-trimethyl-L-lysine + Succinate + CO2 (R03451, EC 1.14.11.8). Catalysed by trimethyllysine dioxygenase: An18g05220.
- 4-Trimethylammoniobutanal => 4-Trimethylammoniobutanoate. 4-Trimethylammoniobutanal + NAD+ + H2O <=> 4-Trimethylammoniobutanoate + NADH + H+ (R03283, EC 1.2.1.3). Catalysed by aldehyde dehydrogenase (NAD+): aldA (An08g07290), An08g10820, An18g04130, An04g03400, An10g00850.

## Compounds on the reference map, across all species
Acetyl-CoA; 2-Oxoglutarate; Glycine; Succinate; L-Lysine; Thiamin diphosphate; Butanoyl-CoA; Acetoacetate; 2-Oxoadipate; Acetoacetyl-CoA; L-Pipecolate; 5-Aminopentanoate; N6-(L-1,3-Dicarboxypropyl)-L-lysine; (S)-2,3,4,5-Tetrahydropyridine-2-carboxylate; Carnitine; Glutarate; Glutaryl-CoA; D-Lysine; Crotonoyl-CoA; L-2-Aminoadipate; 5-Aminopentanamide; (R)-2-Hydroxyglutarate; (3S)-3,6-Diaminohexanoate; (S)-3-Hydroxybutanoyl-CoA; 4-Trimethylammoniobutanal; 4-Trimethylammoniobutanoate; (3S,5S)-3,5-Diaminohexanoate; Procollagen 5-hydroxy-L-lysine; (3S)-3-Hydroxy-N6,N6,N6-trimethyl-L-lysine; Cadaverine; Protein lysine; N6-Acetyl-L-lysine; 5-Acetamidopentanoate; (S)-2-Hydroxyglutarate; 6-Amino-2-oxohexanoate; 5-Oxopentanoate; 5-Phosphooxy-L-lysine; (S)-5-Amino-3-oxohexanoic acid; N6,N6,N6-Trimethyl-L-lysine; D-Lysopine; L-2-Aminoadipate 6-semialdehyde; Delta1-Piperideine-2-carboxylate; 5-(D-Galactosyloxy)-L-lysine-procollagen; (2R,5S)-2,5-Diaminohexanoate; L-3-Aminobutyryl-CoA; Protein N6-methyl-L-lysine; Protein N6,N6-dimethyl-L-lysine; Protein N6,N6,N6-trimethyl-L-lysine; 6-Acetamido-2-oxohexanoate; 2-Amino-5-oxohexanoate; [Dihydrolipoyllysine-residue succinyltransferase] S-glutaryldihydrolipoyllysine; 5-Aminopentanal; Enzyme N6-(lipoyl)lysine; Enzyme N6-(dihydrolipoyl)lysine; L-Hydroxylysine; 4-Carboxy-1-hydroxybutyryl-ThPP

The pathway described above: Lysine degradation - Aspergillus niger (black aspergilli)
KEGG pathway ang00310
Class: Metabolism > Amino acid metabolism

## Related pathways
- Citrate cycle (TCA cycle); Lysine biosynthesis; Penicillin and cephalosporin biosynthesis; Biotin metabolism
